Organism: Limimaricola pyoseonensis. Proteins placed by automatic annotation (unreviewed entries).

Sub-pathway: AMP from IMP
Step 1 of 2: adenylosuccinate synthase (EC 6.3.4.4). Genes: purA (SAMN04488567_1601, A0A1G7CQN1)
  IMP + L-aspartate + GTP = N(6)-(1,2-dicarboxyethyl)-AMP + GDP + phosphate + 2 H(+) [RHEA:15753]
Step 2 of 2: adenylosuccinate lyase (EC 4.3.2.2). Genes: SAMN04488567_0665 (A0A1G6ZTH1)
  N(6)-(1,2-dicarboxyethyl)-AMP = fumarate + AMP [RHEA:16853]
  (2S)-2-[5-amino-1-(5-phospho-beta-D-ribosyl)imidazole-4-carboxamido]succinate = 5-amino-1-(5-phospho-beta-D-ribosyl)imidazole-4-carboxamide + fumarate [RHEA:23920]

Pathway: AMP biosynthesis via de novo pathway (purine metabolism) in Limimaricola pyoseonensis.
